Organism: Beta vulgaris subsp. vulgaris
Source: MapMan bin assignment (MapMan store resource 534)

Genes assigned to this bin (1):
- bv1_011320_dejg

MapMan bin: Lipid metabolism > glycerolipid metabolism > phosphatidylethanolamine biosynthesis > CDP-ethanolamine pathway > serine decarboxylase
Identifier: 5.2.4.1.1
Parent bin: Lipid metabolism > glycerolipid metabolism > phosphatidylethanolamine biosynthesis > CDP-ethanolamine pathway
